Organism: Arabidopsis thaliana
Source: MapMan bin assignment (MapMan store resource 532)

Tyrosine aminotransferase (1):
TAT7

4-hydroxyphenylpyruvate dioxygenase (1):
- PDS1 (4-hydroxyphenylpyruvate dioxygenase)

Homogentisate phytyltransferase (1):
- HPT1 (homogentisate phytyltransferase 1)

MPBQ-methyltransferase (1):
APG1

Cyclase (1):
- VTE1 (tocopherol cyclase, chloroplast / vitamin E deficient 1 (VTE1) / sucrose export defective 1 (SXD1))

Methyltransferase (1):
- G-TMT (gamma-tocopherol methyltransferase)

Phytol kinase (1):
VTE5

Phytyl-phosphate kinase (1):
- AT1G78620 (integral membrane protein (Protein of unknown function DUF92, transmembrane))

MapMan bin: Redox homeostasis > tocopherol biosynthesis
Identifier: 10.6
Parent bin: Redox homeostasis
Child terms with annotated genes: Redox homeostasis > tocopherol biosynthesis > tyrosine aminotransferase (1); Redox homeostasis > tocopherol biosynthesis > 4-hydroxyphenylpyruvate dioxygenase (HPPD) (1); Redox homeostasis > tocopherol biosynthesis > homogentisate phytyltransferase (HPT) (1); Redox homeostasis > tocopherol biosynthesis > MPBQ-methyltransferase (VTE3) (1); Redox homeostasis > tocopherol biosynthesis > tocopherol cyclase (VTE1/TC) (1); Redox homeostasis > tocopherol biosynthesis > gamma-tocopherol methyltransferase (VTE4/TMT) (1); Redox homeostasis > tocopherol biosynthesis > phytol kinase (VTE5) (1); Redox homeostasis > tocopherol biosynthesis > phytyl-phosphate kinase (VTE6) (1)
